Organism: Plasmodium inui San Antonio 1. Proteins placed by automatic annotation (unreviewed entries).

Sub-pathway: protein N(6)-(lipoyl)lysine from octanoyl-[acyl-carrier-protein]
Step 2 of 2: lipoyl synthase (EC 2.8.1.8). Genes: lipA (C922_01932, W7A8Z3)
  [[Fe-S] cluster scaffold protein carrying a second [4Fe-4S](2+) cluster] + N(6)-octanoyl-L-lysyl-[protein] + 2 oxidized [2Fe-2S]-[ferredoxin] + 2 S-adenosyl-L-methionine + 4 H(+) = [[Fe-S] cluster scaffold protein] + N(6)-[(R)-dihydrolipoyl]-L-lysyl-[protein] + 4 Fe(3+) + 2 hydrogen sulfide + 2 5'-deoxyadenosine + 2 L-methionine + 2 reduced [2Fe-2S]-[ferredoxin] [RHEA:16585]

Pathway: protein lipoylation via endogenous pathway (protein modification) in Plasmodium inui San Antonio 1.
